Organism: Homo sapiens
Modification: phosphorylation
Evidence: text mining, prediction, high-throughput screens or automatic expansion of pathway diagrams; not curated as such by hand; the effect may be indirect

Proteins and sites reported downstream:
- PXN: Tyr118 [REACH; PMID 22266115]

Upstream protein: FASN
Protein name: Fatty acid synthase